Organism: Candidatus Hamiltonella defensa Bemisia tabaci MEAM1, genome GCF_002285855.1 (Gammaproteobacteria); 3 of 11 orthologous groups of one pathway present.

- IlvB, Acetolactate synthase large subunit (COG0028; EC 2.2.1.6): BA171_RS04575 (WP_046493862.1, 395 aa)
  2 pyruvate + H(+) = (2S)-2-acetolactate + CO2
- AspB, Alanine aminotransferase (COG0436; EC 2.6.1.2): BA171_RS06280 (WP_016857004.1, 420 aa)
  L-alanine + 2-oxoglutarate = pyruvate + L-glutamate
- TyrB, Aromatic amino acid transferase (COG1448; EC 2.6.1.57): BA171_RS04105 (WP_046493679.1, 396 aa)
  an aromatic L-alpha-amino acid + 2-oxoglutarate = an aromatic oxo-acid + L-glutamate
Not found in this genome: IlvA (COG1171), IlvH (COG0440), IlvC (COG0059), IlvD (COG0129), LeuA (COG0119), LeuC (COG0065), LeuD (COG0066), IlvE (COG0115)

Pathway or system: Isoleucine, leucine, valine biosynthesis.
